Organism: Cladophialophora carrionii. Proteins placed by automatic annotation (unreviewed entries).

Other members. Genes: UBA1 (CLCR_05415, A0A1C1C889), cwf8 (CLCR_05773, A0A1C1C9Z1), uvsH (CLCR_05812, A0A1C1CAA0), CLCR_05533 (A0A1C1CAE9), CLCR_01907 (A0A1C1CDH6), sof1 (CLCR_02482, A0A1C1CF89), CLCR_02220 (A0A1C1CFE7), CLCR_03894 (A0A1C1CJ95), CLCR_04562 (A0A1C1CLD4), CLCR_06706 (A0A1C1CNT1), sconC (CLCR_07659, A0A1C1CPZ9), ufd2 (CLCR_07939, A0A1C1CSQ4), hulA (CLCR_08093, A0A1C1CSV9), CLCR_09412 (A0A1C1CXW5), bre1 (CLCR_09702, A0A1C1D009), CLCR_00218 (A0A1C1D0A9)

Pathway: protein ubiquitination (protein modification) in Cladophialophora carrionii.
